A KEGG organism pathway
Organism: Eubacterium callanderi (Prokaryotes > Bacteria > Clostridia > Eubacterium)
Projected from a reference pathway through KEGG orthologs, so not all of it need apply to this organism.

Genes
ELI_4015: hypothetical protein [K03076]
ELI_3587: hypothetical protein [K03073]
ELI_0665: hypothetical protein [K03075]
ELI_3520: hypothetical protein [K03072]
ELI_3519: hypothetical protein [K03074]
ELI_3653: preprotein translocase [K03210]
ELI_4599: 60 kDa inner membrane insertion protein [K03217]
ELI_3647: preprotein translocase [K03070; EC 7.4.2.8]
ELI_3897: hypothetical protein [K03070; EC 7.4.2.8]
ELI_2882: signal recognition particle protein [K03106; EC 3.6.5.4]
ELI_2885: signal recognition particle-docking protein FtsY [K03110]
ELI_0251: arsenical pump-driving ATPase [K01551; EC 7.3.2.7, 7.3.-.-]
ELI_2875: signal peptidase I [K03100; EC 3.4.21.89]
ELI_4055: lipoprotein signal peptidase [K03101; EC 3.4.23.36]
ELI_0624: signal peptidase I [K13280; EC 3.4.21.89]
ELI_1073: hypothetical protein [K13280; EC 3.4.21.89]
ELI_1958: signal peptidase I [K13280; EC 3.4.21.89]
ELI_3448: hypothetical protein [K13280; EC 3.4.21.89]
ELI_4338: putative signal peptidase I [K13280; EC 3.4.21.89]

Name of this pathway: Protein export - Eubacterium callanderi
KEGG pathway elm03060
Class: Genetic Information Processing > Folding, sorting and degradation
